# Kif5c
Organism: Mus musculus (translated from human by orthology)
Evidence: text mining, prediction, high-throughput screens or automatic expansion of pathway diagrams; not curated as such by hand
Identifier: P28738
Protein name: Kinesin heavy chain isoform 5C

Text-mined or predicted regulation:
Jun (Transcription factor Jun) acts on Kif5c [Sparser; PMID 26794516]
Transcription factors without a cited paper, each regulates transcription of Kif5c: Bdp1, Jun, Sirt6 [ENCODE-proximal]; Cebpa, Ctcf, Egr1, Esr1, Ets1, Fos, Foxa1, Gata3, Hnf4a, Spi1, Stat1, Tal1, Tfap2c, Tp53, Znf263 [PAZAR, DoRothEA confidence D]
Phosphorylation at Ser176 by Jun [Sparser; PMID 26794516]